Organism: Arabidopsis thaliana
Source: MapMan bin assignment (PLAZA 5.0)

Genes assigned to this bin (2):
- HEN2 (RNA helicase, ATP-dependent, SK12/DOB1 protein)
- MTR4 (RNA helicase, ATP-dependent, SK12/DOB1 protein)

MapMan bin: RNA processing > RNA surveillance > exosome complex > associated co-factor activities > Nuclear Exosome Targeting (NEXT) activation complex > RNA helicase component MTR4/HEN2
Identifier: 16.4.1.2.3.1
Parent bin: RNA processing > RNA surveillance > exosome complex > associated co-factor activities > Nuclear Exosome Targeting (NEXT) activation complex
